O-Antigen repeat unit biosynthesis - Bacillus methanolicus
KEGG pathway bmet00542
Organism: Bacillus methanolicus (Prokaryotes > Bacteria > Bacilli > Bacillus)
Projected from a reference pathway through KEGG orthologs, so not all of it need apply to this organism.
Class: Metabolism > Glycan biosynthesis and metabolism

O-antigen is a repetitive glycan polymer synthesized as the most variable part in the lipopolysaccharide (LPS) biosynthesis (map00541). Structural diversity of O-antigen repeat units results from genetic diversity as summarized here for completely sequenced Escherichia coli genomes, many of which are for pathogenic strains.

## Genes
- tagO (BMMGA3_15135): putative undecaprenyl-phosphate N-acetylglucosaminyl 1-phosphate transferase [K02851; EC 2.7.8.33, 2.7.8.35]
